Phosphatidylethanolamine biosynthesis in Aspergillus mulundensis

Class: Phospholipid metabolism. Proteins placed by automatic annotation (unreviewed entries).

Sub-pathway: phosphatidylethanolamine from CDP-diacylglycerol
Step 1 of 2: CDP-diacylglycerol--serine O-phosphatidyltransferase (EC 2.7.8.8). Genes: DSM5745_10865 (A0A3D8QFB9)
  a CDP-1,2-diacyl-sn-glycerol + L-serine = a 1,2-diacyl-sn-glycero-3-phospho-L-serine + CMP + H(+) [RHEA:16913]
Step 2 of 2: phosphatidylserine decarboxylase (EC 4.1.1.65). Genes: PSD2 (DSM5745_03565, A0A3D8SKU0), PSD1 (DSM5745_01960, A0A3D8SV76)
  a 1,2-diacyl-sn-glycero-3-phospho-L-serine + H(+) = a 1,2-diacyl-sn-glycero-3-phosphoethanolamine + CO2 [RHEA:20828]

Not placed at a step:
Other members. Genes: DSM5745_11085 (A0A3D8QCL9), DSM5745_00115 (A0A3D8T2L5)
